Lipid metabolism > sphingolipid biosynthesis > serine C-palmitoyltransferase complex > small regulatory subunit ssSPT
Musa acuminata, MapMan bin assignment (PLAZA 5.0)

Identifier: 5.4.1.3
Parent bin: Lipid metabolism > sphingolipid biosynthesis > serine C-palmitoyltransferase complex

Genes assigned to this bin (4):
Ma01_g04410, Ma04_g18770, Ma05_g14520, Ma08_g14930
